Organism: Caldimicrobium thiodismutans. Proteins placed by automatic annotation (unreviewed entries).

Sub-pathway: phenylpyruvate from prephenate
Step 1 of 1: prephenate dehydratase (EC 4.2.1.51); chorismate mutase (EC 5.4.99.5). Genes: THC_1768 (A0A0U5B7Q9)
  prephenate + H(+) = 3-phenylpyruvate + CO2 + H2O [RHEA:21648]
  chorismate = prephenate [RHEA:13897]

Pathway: L-phenylalanine biosynthesis (amino-acid biosynthesis) in Caldimicrobium thiodismutans.
